One subsystem of EMBL GEMs Pelagirhabdus alkalitolerans S5, a genome-scale metabolic model of Pelagirhabdus alkalitolerans S5: 6 reactions and 3 genes.
The model file names no subsystems; reactions are grouped by the subsystem or pathway that their identifiers have in BiGG, VMH, KEGG or MetaCyc, so a group may be only a fragment of its pathway.

1. Mevalonate kinase  atp, EC 2.7.1.36
   ATP + R Mevalonate => ADP + H+ + R 5 Phosphomevalonate  (cytosol)
   Genes: WP_090795519.1

2. Phosphomevalonate kinase, EC 2.7.4.2
   ATP + R 5 Phosphomevalonate => ADP + R 5 Diphosphomevalonate  (cytosol)
   Genes: WP_090795515.1

3. Diphosphomevalonate decarboxylase, EC 4.1.1.33
   ATP + R 5 Diphosphomevalonate => ADP + CO2 + Isopentenyl diphosphate + Phosphate  (cytosol)
   Genes: WP_090795517.1

4. Mevalonate kinase  ctp, EC 2.7.1.36
   CTP + R Mevalonate => CDP + H+ + R 5 Phosphomevalonate  (cytosol)
   Genes: WP_090795519.1

5. Mevalonate kinase  gtp, EC 2.7.1.36
   GTP + R Mevalonate => GDP + H+ + R 5 Phosphomevalonate  (cytosol)
   Genes: WP_090795519.1

6. Mevalonate kinase  utp, EC 2.7.1.36
   UTP + R Mevalonate => H+ + UDP + R 5 Phosphomevalonate  (cytosol)
   Genes: WP_090795519.1

Subsystem: Sterol Biosynthesis